Phylloquinone biosynthesis in Lyngbya aestuarii BL J

Class: Cofactor biosynthesis. Proteins placed by automatic annotation (unreviewed entries).

Member: o-succinylbenzoate synthase (EC 4.2.1.113). Genes: menC (M595_0130, U7QPK6)
  (1R,6R)-6-hydroxy-2-succinyl-cyclohexa-2,4-diene-1-carboxylate = 2-succinylbenzoate + H2O [RHEA:10196]
Member: 2-succinyl-5-enolpyruvyl-6-hydroxy-3-cyclohexene-1-carboxylic-acid synthase (EC 2.2.1.9). Genes: menD (M595_3474, U7QF88)
  isochorismate + 2-oxoglutarate + H(+) = 5-enolpyruvoyl-6-hydroxy-2-succinyl-cyclohex-3-ene-1-carboxylate + CO2 [RHEA:25593]
Member: 2-succinyl-6-hydroxy-2,4-cyclohexadiene-1-carboxylate synthase (EC 4.2.99.20). Genes: menH (M595_0131, U7QQ55)
  5-enolpyruvoyl-6-hydroxy-2-succinyl-cyclohex-3-ene-1-carboxylate = (1R,6R)-6-hydroxy-2-succinyl-cyclohexa-2,4-diene-1-carboxylate + pyruvate [RHEA:25597]
Member: 1,4-dihydroxy-2-naphthoyl-CoA hydrolase (EC 3.1.2.28). Genes: M595_0122 (U7QP62)
  1,4-dihydroxy-2-naphthoyl-CoA + H2O = 1,4-dihydroxy-2-naphthoate + CoA + H(+) [RHEA:26309]
Member: 1,4-dihydroxy-2-naphthoyl-CoA synthase (EC 4.1.3.36). Genes: menB (M595_3463, U7QHM2)
  2-succinylbenzoyl-CoA + H(+) = 1,4-dihydroxy-2-naphthoyl-CoA + H2O [RHEA:26562]
Member: demethylphylloquinol methyltransferase (EC 2.1.1.329). Genes: menG (M595_3501, U7QF32)
  demethylphylloquinol + S-adenosyl-L-methionine = phylloquinol + S-adenosyl-L-homocysteine + H(+) [RHEA:40551]
Member: 2-carboxy-1,4-naphthoquinone phytyltransferase (EC 2.5.1.130). Genes: menA (M595_4422, U7QGT1)
  2-carboxy-1,4-naphthoquinone + phytyl diphosphate + H(+) = demethylphylloquinone + CO2 + diphosphate [RHEA:47740]
